Tricarboxylic acid cycle in Methylobacterium durans

Class: Carbohydrate metabolism. Proteins placed by automatic annotation (unreviewed entries).

Sub-pathway: isocitrate from oxaloacetate
Step 1 of 2: citrate synthase (unknown stereospecificity) (EC 2.3.3.16); citrate (Si)-synthase (EC 2.3.3.1). Genes: gltA (DK389_16725, A0A2U8W6Y0)
  oxaloacetate + acetyl-CoA + H2O = citrate + CoA + H(+) [RHEA:16845]
Step 2 of 2: aconitate hydratase (EC 4.2.1.3); 2-methylisocitrate dehydratase (EC 4.2.1.99). Genes: acnA (DK389_30715, A0A2U8WD43)
  citrate = D-threo-isocitrate [RHEA:10336]
  (2S,3R)-3-hydroxybutane-1,2,3-tricarboxylate = 2-methyl-cis-aconitate + H2O [RHEA:17941]

Sub-pathway: succinate from succinyl-CoA (ligase route)
Step 1 of 1: succinate--CoA ligase (ADP-forming) (EC 6.2.1.5); succinate--CoA ligase (GDP-forming) (EC 6.2.1.4). Genes: sucD (DK389_10335, A0A2U8W428), sucD (DK389_15350, A0A2U8W8I6)
  succinate + ATP + CoA = succinyl-CoA + ADP + phosphate [RHEA:17661]
  GTP + succinate + CoA = succinyl-CoA + GDP + phosphate [RHEA:22120]
Step 1 of 1: succinate--CoA ligase (ADP-forming) (EC 6.2.1.5); succinate--CoA ligase (GDP-forming) (EC 6.2.1.4); malate--CoA ligase (EC 6.2.1.9). Genes: sucC (DK389_10330, A0A2U8W417), sucC (DK389_15345, A0A2U8W6A3)
  succinate + ATP + CoA = succinyl-CoA + ADP + phosphate [RHEA:17661]
  GTP + succinate + CoA = succinyl-CoA + GDP + phosphate [RHEA:22120]
  (S)-malate + ATP + CoA = (S)-malyl-CoA + ADP + phosphate [RHEA:26193]

Sub-pathway: fumarate from succinate (eukaryal route)
Step 1 of 1: succinate dehydrogenase (EC 1.3.5.1). Genes: DK389_29975 (A0A2U8WCQ3), DK389_29980 (A0A2U8WCS6)
  a quinone + succinate = fumarate + a quinol [RHEA:40523]

Sub-pathway: (S)-malate from fumarate
Step 1 of 1: fumarate hydratase (EC 4.2.1.2). Genes: fumC (DK389_17045, A0A2U8W996)
  (S)-malate = fumarate + H2O [RHEA:12460]

Not placed at a step:
Other members. Genes: sdhD (DK389_29985, A0A2U8WF56), DK389_25445 (A0A2U8WHB4)
